Histidine metabolism - Rhizobiales bacterium NRL2
KEGG pathway rbm00340
Organism: Rhizobiales bacterium NRL2 (Prokaryotes > Bacteria > Alphaproteobacteria > unclassified Rhizobiales)
Derived from the reference map by orthology, which does not show that the pathway is active here.
Class: Metabolism > Amino acid metabolism

Histidine biosynthesis, PRPP => histidine (module M00026, complete in this genome):
1. 5-Phospho-alpha-D-ribose 1-diphosphate <=> 1-(5-Phospho-D-ribosyl)-ATP. 1-(5-Phospho-D-ribosyl)-ATP + Diphosphate <=> ATP + 5-Phospho-alpha-D-ribose 1-diphosphate (R01071, EC 2.4.2.17). Catalysed by ATP phosphoribosyltransferase: TEF_09395; ATP phosphoribosyltransferase regulatory subunit: TEF_12980.
2. 1-(5-Phospho-D-ribosyl)-ATP => Phosphoribosyl-AMP. 1-(5-Phospho-D-ribosyl)-ATP + H2O <=> Phosphoribosyl-AMP + Diphosphate (R04035, EC 3.6.1.31). Catalysed by phosphoribosyl-ATP pyrophosphohydrolase: TEF_11615.
3. Phosphoribosyl-AMP => 5-(5-Phospho-D-ribosylaminoformimino)-1-(5-phosphoribosyl)-imidazole-4-carboxamide. Phosphoribosyl-AMP + H2O <=> 5-(5-Phospho-D-ribosylaminoformimino)-1-(5-phosphoribosyl)-imidazole-4-carboxamide (R04037, EC 3.5.4.19). Catalysed by phosphoribosyl-AMP cyclohydrolase: TEF_18165.
4. 5-(5-Phospho-D-ribosylaminoformimino)-1-(5-phosphoribosyl)-imidazole-4-carboxamide <=> N-(5'-Phospho-D-1'-ribulosylformimino)-5-amino-1-(5''-phospho-D-ribosyl)-4-imidazolecarboxamide (R04640, EC 5.3.1.16). Catalysed by phosphoribosylformimino-5-aminoimidazole carboxamide ribotide isomerase: TEF_21445.
5. N-(5'-Phospho-D-1'-ribulosylformimino)-5-amino-1-(5''-phospho-D-ribosyl)-4-imidazolecarboxamide => D-erythro-1-(Imidazol-4-yl)glycerol 3-phosphate. N-(5'-Phospho-D-1'-ribulosylformimino)-5-amino-1-(5''-phospho-D-ribosyl)-4-imidazolecarboxamide + L-Glutamine <=> D-erythro-1-(Imidazol-4-yl)glycerol 3-phosphate + 1-(5'-Phosphoribosyl)-5-amino-4-imidazolecarboxamide + L-Glutamate (R04558, EC 4.3.2.10). Catalysed by imidazole glycerol-phosphate synthase subunit HisF: TEF_17275, TEF_21450; imidazole glycerol-phosphate synthase subunit HisH: TEF_17280, TEF_21435.
6. D-erythro-1-(Imidazol-4-yl)glycerol 3-phosphate => 3-(Imidazol-4-yl)-2-oxopropyl phosphate. D-erythro-1-(Imidazol-4-yl)glycerol 3-phosphate <=> 3-(Imidazol-4-yl)-2-oxopropyl phosphate + H2O (R03457, EC 4.2.1.19). Catalysed by imidazoleglycerol-phosphate dehydratase: TEF_21430.
7. 3-(Imidazol-4-yl)-2-oxopropyl phosphate <=> L-Histidinol phosphate. L-Histidinol phosphate + 2-Oxoglutarate <=> 3-(Imidazol-4-yl)-2-oxopropyl phosphate + L-Glutamate (R03243, EC 2.6.1.9). Catalysed by histidinol-phosphate aminotransferase: TEF_02055.
8. L-Histidinol phosphate => L-Histidinol. L-Histidinol phosphate + H2O <=> L-Histidinol + Orthophosphate (R03013, EC 3.1.3.15). Catalysed by histidinol-phosphatase: TEF_04735.
9. L-Histidinol => L-Histidinal. L-Histidinol + NAD+ <=> L-Histidinal + NADH + H+ (R03012, EC 1.1.1.23). Catalysed by histidinol dehydrogenase: TEF_09390.
10. L-Histidinal => L-Histidine. L-Histidinal + H2O + NAD+ <=> L-Histidine + NADH + H+ (R01163, EC 1.1.1.23). Catalysed by histidinol dehydrogenase: TEF_09390.

Further reactions:
  L-Histidine => Hercynine. L-Histidine + 3 S-Adenosyl-L-methionine + H+ <=> Hercynine + 3 S-Adenosyl-L-homocysteine (R01169, EC 2.1.1.44). Catalysed by L-histidine Nalpha-methyltransferase: TEF_14170.
  Imidazole-4-acetaldehyde => Imidazole-4-acetate. Imidazole-4-acetaldehyde + NAD+ + H2O <=> Imidazole-4-acetate + NADH + H+ (R04065, EC 1.2.1.3). Catalysed by aldehyde dehydrogenase (NAD+): TEF_07425.

Compounds on the reference map, across all species:
L-Glutamate; 2-Oxoglutarate; L-Aspartate; 5-Phospho-alpha-D-ribose 1-diphosphate; L-Histidine; Carnosine; Histamine; N-Formimino-L-glutamate; Urocanate; L-Histidinol; N-Formyl-L-aspartate; N-Formyl-L-glutamate; L-Histidinol phosphate; N(pi)-Methyl-L-histidine; beta-Alanyl-N(pi)-methyl-L-histidine; 3-(Imidazol-4-yl)-2-oxopropyl phosphate; L-Histidinal; 1-(5-Phospho-D-ribosyl)-ATP; Phosphoribosyl-AMP; Imidazole-4-acetate; Imidazol-5-yl-pyruvate; N-Formimino-L-aspartate; 4-Imidazolone-5-propanoate; 1-(5-Phosphoribosyl)imidazole-4-acetate; D-erythro-1-(Imidazol-4-yl)glycerol 3-phosphate; 1-(5'-Phosphoribosyl)-5-amino-4-imidazolecarboxamide; 5-(5-Phospho-D-ribosylaminoformimino)-1-(5-phosphoribosyl)-imidazole-4-carboxamide; N-(5'-Phospho-D-1'-ribulosylformimino)-5-amino-1-(5''-phospho-D-ribosyl)-4-imidazolecarboxamide; N-Methylhistamine; Imidazole-4-acetaldehyde; (1-Ribosylimidazole)-4-acetate; 4-Imidazolone-5-acetate; 4-(beta-Acetylaminoethyl)imidazole; Hydantoin-5-propionate; Imidazole lactate; Ergothioneine; Thiourocanic acid; 4-Oxoglutaramate; Hercynine; Methylimidazole acetaldehyde; Methylimidazoleacetic acid; N-Carbamyl-L-glutamate; Isoglutamine; Formylisoglutamine; Dihydrourocanate; S-(Hercyn-2-yl)-L-cysteine S-oxide; gamma-L-Glutamyl-S-(hercyn-2-yl)-L-cysteine S-oxide

Modules complete in this genome:
  Histidine biosynthesis, PRPP => histidine (M00026)

Related pathways:
  Pentose phosphate pathway; Purine metabolism; Alanine, aspartate and glutamate metabolism
